# Vancomycin resistance - Thermodesulfobacterium geofontis
KEGG pathway top01502
Organism: Thermodesulfobacterium geofontis (Prokaryotes > Bacteria > Thermodesulfobacteriota > Thermodesulfobacterium)
The steps and any description are KEGG's general ones. This genome's genes are matched to them by orthology.
Class: Human Diseases > Drug resistance: antimicrobial

Vancomycin (VCM) is a glycopeptide antibiotic agent that inhibits the synthesis of peptidolgycan in the production of bacterial cell walls. It is active in most Gram-positive bacteria and acts by binding to the D-Ala-D-Ala C-terminus of pentapeptide, thus blocking the addition of subunits to the peptidoglycan backbone. The resistance to VCM was first described among enterococci in the late 1980s in Europe. Subsequently, vancomycin-resistant enteococci (VRE) have been observed in many countries. The genes encoding resistance are carried on plasmids that can tranfer themselves from cell to cell and on tranponsons that can jump from plamids to the chromosome. Up to now, at least six resistance operon types are characterized, namely VanA, VanB, VanC, VanD, VanE and VanG. The VanA and VanB operons are detected on plasmids or in the chromosome, whereas the rest are found in the chromosome. In addition, Streptomyces, which is non-pathogenic, non-glycopeptide-producing actinomycete, also shows high-level resistance to VCM. In Streptomyces, novel genes (vanK and vanJ) are characterized with no counterparts found in the resistance clusters of pathogenic bacteria. The expression of vancomycin resistance pathway is induced by the VanS-VanR two component system, and D-Ala-D-Lac or D-Ala-D-Ser dipsipeptides are formed in place of D-Ala-D-Ala dipeptide. Thus, VCM cannot bind to pentadepsipeptide[D-Lac] or pentadepsipeptide[D-Ser]. The D-Ala-D-Lac variation shows high levels of resistance to VCM, especially in VanA type, wheras the D-Ala-D-Ser variation shows low levels of resistance. The modified pepidoglycan can interact with cross-linking enzymes (PBPs), thus cell wall is successfully formed.

## Genes
  TOPB45_1022: D-alanine--D-alanine ligase [K01921; EC 6.3.2.4]
  TOPB45_1616: Alanine racemase [K01775; EC 5.1.1.1]
  TOPB45_0940: UDP-N-acetylmuramoylalanyl-D-glutamyl-2,6-diaminopimelate/D-alanyl-D-alanyl ligase [K01929; EC 6.3.2.10]
  TOPB45_0941: Phospho-N-acetylmuramoyl-pentapeptide-transferase [K01000; EC 2.7.8.13]
  TOPB45_0943: UDP-N-acetylglucosamine--N-acetylmuramyl-(pentapeptide) pyrophosphoryl-undecaprenol N-acetylglucosamine transferase [K02563; EC 2.4.1.227]
